L-tryptophan biosynthesis in Aestuariirhabdus litorea

Class: Amino-acid biosynthesis. Proteins placed by automatic annotation (unreviewed entries).

Sub-pathway: L-tryptophan from chorismate
Step 1 of 5: anthranilate synthase (EC 4.1.3.27). Genes: trpE (D0544_16305, A0A3P3VN88)
  chorismate + L-glutamine = anthranilate + pyruvate + L-glutamate + H(+) [RHEA:21732]
Step 2 of 5: anthranilate phosphoribosyltransferase (EC 2.4.2.18). Genes: trpD (D0544_16315, A0A3P3VL25)
  N-(5-phospho-beta-D-ribosyl)anthranilate + diphosphate = 5-phospho-alpha-D-ribose 1-diphosphate + anthranilate [RHEA:11768]
Step 3 of 5: phosphoribosylanthranilate isomerase (EC 5.3.1.24). Genes: trpF (D0544_07530, A0A3P3VR39)
  N-(5-phospho-beta-D-ribosyl)anthranilate = 1-(2-carboxyphenylamino)-1-deoxy-D-ribulose 5-phosphate [RHEA:21540]
Step 4 of 5: indole-3-glycerol-phosphate synthase (EC 4.1.1.48). Genes: trpC (D0544_16320, A0A3P3VKV7)
  1-(2-carboxyphenylamino)-1-deoxy-D-ribulose 5-phosphate + H(+) = (1S,2R)-1-C-(indol-3-yl)glycerol 3-phosphate + CO2 + H2O [RHEA:23476]
Step 5 of 5: tryptophan synthase (EC 4.2.1.20). Genes: trpA (D0544_07520, A0A3P3VQ71), trpB (D0544_03070, A0A3P3VR18), trpB (D0544_07525, A0A3P3VW27)
  (1S,2R)-1-C-(indol-3-yl)glycerol 3-phosphate + L-serine = D-glyceraldehyde 3-phosphate + L-tryptophan + H2O [RHEA:10532]
